Lipoic acid metabolism in Kazachstania africana (strain ATCC 22294 / BCRC 22015 / CBS 2517 / CECT 1963 / NBRC 1671 / NRRL Y-8276)
Subsystem of Path2Models BMID000000142224, a genome-scale metabolic model of Kazachstania africana (strain ATCC 22294 / BCRC 22015 / CBS 2517 / CECT 1963 / NBRC 1671 / NRRL Y-8276). It holds 6 reactions and 3 genes.
The model assigns no subsystems; reactions are grouped by the KEGG pathway of their KEGG reaction, so a group may be only a fragment of its pathway. Arrows are two-way because the pipeline did not curate directions.

- AMP + a [lipoyl-carrier protein] N6-lipoyl-L-lysine <-> lipoyl-AMP(1-) + apoprotein in the intracellular. R07771 (EC 2.7.7.63), encoded by AIM22 [KAFR_0A00910]. KEGG R07771.
- H(+) + lipoate + ATP <-> diphosphate(3-) + lipoyl-AMP(1-) in the intracellular. ATP:lipoate adenylyltransferase (EC 2.7.7.63), encoded by AIM22 [KAFR_0A00910]. KEGG R07770.
- holo-[acyl-carrier protein] + a [lipoyl-carrier protein] N6-lipoyl-L-lysine <-> Lipoyl-[acp] + apoprotein in the intracellular. lipoyl-[acp]:protein N6-lipoyltransferase (EC 2.3.1.181), encoded by LIP2 [KAFR_0H01880]. KEGG R07769.
- 2 5'-deoxyadenosine + 2 L-methionine zwitterion + Lipoyl-[acp] <-> 2 S-adenosyl-L-methionine + 2 a sulfur acceptor + octanoyl-[acyl-carrier protein] in the intracellular. octanoyl-[acp]:sulfur sulfurtransferase (EC 2.8.1.8), encoded by LIP5 [KAFR_0G02080]. KEGG R07768.
- 2 5'-deoxyadenosine + 2 L-methionine zwitterion + a [lipoyl-carrier protein] N6-lipoyl-L-lysine <-> 2 S-adenosyl-L-methionine + Protein N6-(octanoyl)lysine + 2 a sulfur acceptor in the intracellular. protein N6-(octanoyl)lysine:sulfur sulfurtransferase (EC 2.8.1.8), encoded by LIP5 [KAFR_0G02080]. KEGG R07767.
- apoprotein + octanoyl-[acyl-carrier protein] <-> Protein N6-(octanoyl)lysine + holo-[acyl-carrier protein] in the intracellular. octanoyl-[acp]:protein N6-octanoyltransferase (EC 2.3.1.181), encoded by LIP2 [KAFR_0H01880]. KEGG R07766.

Genes: LIP5, LIP2, AIM22